N-acetylneuraminate degradation in Streptococcus gwangjuensis

Class: Amino-sugar metabolism. Proteins placed by automatic annotation (unreviewed entries).

Sub-pathway: D-fructose 6-phosphate from N-acetylneuraminate
Step 3 of 5: N-acylglucosamine-6-phosphate 2-epimerase (EC 5.1.3.9). Genes: nanE (D7D53_06215, A0A387AY88)
  an N-acyl-D-glucosamine 6-phosphate = an N-acyl-D-mannosamine 6-phosphate [RHEA:23932]
Step 5 of 5: glucosamine-6-phosphate deaminase (EC 3.5.99.6). Genes: nagB (D7D53_05480, A0A387B3Z6)
  alpha-D-glucosamine 6-phosphate + H2O = beta-D-fructose 6-phosphate + NH4(+) [RHEA:12172]
